MapMan bin: DNA damage response > homologous recombination repair (HR) > BRCC regulatory holo-complex
Species: Glycine max
Database: MapMan bin assignment (MapMan store resource 533)
Identifier: 14.3.1
Parent bin: DNA damage response > homologous recombination repair (HR)
Child terms with annotated genes: DNA damage response > homologous recombination repair (HR) > BRCC regulatory holo-complex > BRCA1-BARD1 E3 ubiquitin ligase heterodimer (6); DNA damage response > homologous recombination repair (HR) > BRCC regulatory holo-complex > BRCA1-A deubiquitination complex (5); DNA damage response > homologous recombination repair (HR) > BRCC regulatory holo-complex > component BRCA2 (1); DNA damage response > homologous recombination repair (HR) > BRCC regulatory holo-complex > component BRCC45 (2); DNA damage response > homologous recombination repair (HR) > BRCC regulatory holo-complex > component RAD51 (2)

DNA damage response > homologous recombination repair (HR) > BRCC regulatory holo-complex > BRCA1-BARD1 E3 ubiquitin ligase heterodimer (6):
- LOC100306420 (BRCA1 carboxy-terminal domain-containing protein)
- LOC100784883 (BRCA1-associated RING domain protein 1)
- LOC100789372 (BRCT domain-containing protein)
- LOC100803849 (uncharacterized LOC100803849)
- LOC100804958 (BRCT domain-containing protein)
- LOC100817519 (uncharacterized LOC100817519)

DNA damage response > homologous recombination repair (HR) > BRCC regulatory holo-complex > BRCA1-A deubiquitination complex (5):
- glyma.03g047200
- LOC100527612 (uncharacterized LOC100527612)
- LOC100781761 (lys-63-specific deubiquitinase BRCC36)
- LOC100784991 (uncharacterized LOC100784991)
- LOC100798241 (uncharacterized LOC100798241)

DNA damage response > homologous recombination repair (HR) > BRCC regulatory holo-complex > component BRCA2 (1):
LOC100797849

DNA damage response > homologous recombination repair (HR) > BRCC regulatory holo-complex > component BRCC45 (2):
- LOC100814793 (BRE domain-containing protein)
- LOC100794341 (BRISC and BRCA1-A complex member 2)

DNA damage response > homologous recombination repair (HR) > BRCC regulatory holo-complex > component RAD51 (2):
- LOC100812213 (DNA repair protein RAD51 homolog 1)
- LOC100820307 (DNA repair protein RAD51 homolog A)
